EMBL GEMs Ruegeria mobilis F1926: Glycine and Serine Metabolism
Organism: Ruegeria mobilis F1926
8 reactions and 9 genes.
The model file names no subsystems; reactions are grouped by the subsystem or pathway that their identifiers have in BiGG, VMH, KEGG or MetaCyc, so a group may be only a fragment of its pathway.

1. Glycerate kinase (GLYCK2), EC 2.7.1.31
   ATP + (R)-Glycerate → D-Glycerate 2-phosphate + ADP + H+  (cytosol)
   Genes: WP_080929612.1

2. Phosphoglycerate dehydrogenase (PGCD), EC 1.1.1.95
   3-Phospho-D-glycerate + NAD+ → 3-Phosphohydroxypyruvate + H+ + NADH  (cytosol)
   Genes: serA

3. Phosphoserine transaminase (PSERT), EC 2.6.1.52
   3-Phosphohydroxypyruvate + L-Glutamate → 2-Oxoglutarate + O-Phospho-L-serine  (cytosol)
   Genes: K529_RS15380

4. Phosphoserine phosphatase (L-serine) (PSP_L), EC 3.1.3.3
   H2O + O-Phospho-L-serine → Phosphate + L-Serine  (cytosol)
   Genes: serB

5. Glycine hydroxymethyltransferase, reversible (GHMT2r), EC 2.1.2.1
   L-Serine + 5,6,7,8-Tetrahydrofolate ⇌ Glycine + H2O + 5,10-Methylenetetrahydrofolate  (cytosol)
   Genes: glyA

6. Glycine C-acetyltransferase (GLYAT), EC 2.3.1.37
   Acetyl-CoA + Glycine ⇌ L-2-Amino-3-oxobutanoate + CoA  (cytosol)
   Genes: K529_RS15400

7. L-serine deaminase (SERD_L), EC 4.3.1.19
   L-Serine → Ammonium + Pyruvate  (cytosol)
   Genes: K529_RS15340 or K529_RS04260

8. L-threonine dehydrogenase (THRD), EC 1.1.1.103
   NAD+ + L-Threonine → L-2-Amino-3-oxobutanoate + H+ + NADH  (cytosol)
   Genes: tdh